Pathway: Glycosphingolipid biosynthesis - globo and isoglobo series - Acropora digitifera (stony coral)
KEGG pathway adf00603
Organism: Acropora digitifera (stony coral) (Eukaryotes > Animals > other Eumetazoa > Cnidarians)
Derived from the reference map by orthology, which does not show that the pathway is active here.
Class: Metabolism > Glycan biosynthesis and metabolism

## Reactions
Globoside => Globotriaosylceramide. H2O + Globoside <=> N-Acetyl-D-galactosamine + Globotriaosylceramide (R05963, EC 3.2.1.52). Catalysed by hexosaminidase: 107345100, 107346047, 107350236, 107350743, 107350744, 107350746, 107355927.
Forssman antigen => Globoside. H2O + Forssman antigen <=> N-Acetyl-D-galactosamine + Globoside (R05966, EC 3.2.1.49). Catalysed by alpha-N-acetylgalactosaminidase: 107330554, 107331315, 107334325, 107334332.
